(S)-allantoin degradation in Borborobacter arsenicus

Class: Nitrogen metabolism. Proteins placed by automatic annotation (unreviewed entries).

Member: ureidoglycolate lyase (EC 4.3.2.3). Genes: allA (EET67_12130, A0A432V5G5)
  (S)-ureidoglycolate = urea + glyoxylate [RHEA:11304]
